Organism: Caballeronia temeraria. Proteins placed by automatic annotation (unreviewed entries).

Member: 3-hydroxyisobutyrate dehydrogenase (EC 1.1.1.31). Genes: AWB76_04620 (A0A158BST3)
  3-hydroxy-2-methylpropanoate + NAD(+) = 2-methyl-3-oxopropanoate + NADH + H(+) [RHEA:17681]

Pathway: L-valine degradation (amino-acid degradation) in Caballeronia temeraria.
